L-arginine biosynthesis in Mycolicibacterium wolinskyi

Class: Amino-acid biosynthesis. Proteins placed by automatic annotation (unreviewed entries).

Sub-pathway: N(2)-acetyl-L-ornithine from L-glutamate
Step 1 of 4: amino-acid N-acetyltransferase (EC 2.3.1.1); glutamate N-acetyltransferase (EC 2.3.1.35). Genes: argJ (AFM11_22335, A0A132PI33)
  L-glutamate + acetyl-CoA = N-acetyl-L-glutamate + CoA + H(+) [RHEA:24292]
  N(2)-acetyl-L-ornithine + L-glutamate = N-acetyl-L-glutamate + L-ornithine [RHEA:15349]
Step 2 of 4: acetylglutamate kinase (EC 2.7.2.8). Genes: argB (AFM11_22330, A0A132PHY4)
  N-acetyl-L-glutamate + ATP = N-acetyl-L-glutamyl 5-phosphate + ADP [RHEA:14629]
Step 3 of 4: N-acetyl-gamma-glutamyl-phosphate reductase (EC 1.2.1.38). Genes: argC (AFM11_22340, A0A132PHV3)
  N-acetyl-L-glutamate 5-semialdehyde + phosphate + NADP(+) = N-acetyl-L-glutamyl 5-phosphate + NADPH + H(+) [RHEA:21588]
Step 4 of 4: acetylornithine transaminase (EC 2.6.1.11). Genes: argD (AFM11_22325, A0A132PIT2)
  N(2)-acetyl-L-ornithine + 2-oxoglutarate = N-acetyl-L-glutamate 5-semialdehyde + L-glutamate [RHEA:18049]

Sub-pathway: carbamoyl phosphate from bicarbonate
Step 1 of 1: carbamoyl-phosphate synthase (glutamine-hydrolyzing) (EC 6.3.5.5). Genes: carA (AFM11_05910, A0A132PRM3)
  hydrogencarbonate + L-glutamine + 2 ATP + H2O = carbamoyl phosphate + L-glutamate + 2 ADP + phosphate + 2 H(+) [RHEA:18633]
  L-glutamine + H2O = L-glutamate + NH4(+) [RHEA:15889]
Step 1 of 1: carbamoyl-phosphate synthase (glutamine-hydrolyzing) (EC 6.3.5.5); carbamoyl-phosphate synthase (ammonia) (EC 6.3.4.16). Genes: carB (AFM11_05915, A0A132PRJ9)
  hydrogencarbonate + L-glutamine + 2 ATP + H2O = carbamoyl phosphate + L-glutamate + 2 ADP + phosphate + 2 H(+) [RHEA:18633]
  hydrogencarbonate + NH4(+) + 2 ATP = carbamoyl phosphate + 2 ADP + phosphate + 2 H(+) [RHEA:18029]

Sub-pathway: L-arginine from L-ornithine and carbamoyl phosphate
Step 2 of 3: argininosuccinate synthase (EC 6.3.4.5). Genes: argG (AFM11_22310, A0A132PHS5)
  L-citrulline + L-aspartate + ATP = 2-(N(omega)-L-arginino)succinate + AMP + diphosphate + H(+) [RHEA:10932]
Step 3 of 3: argininosuccinate lyase (EC 4.3.2.1). Genes: argH (AFM11_22305, A0A132PHS2)
  2-(N(omega)-L-arginino)succinate = fumarate + L-arginine [RHEA:24020]

Not placed at a step:
Other members. Genes: argR (AFM11_22315, A0A132PHT7)
